Protein neddylation in Leersia perrieri

Class: Protein modification. Proteins placed by automatic annotation (unreviewed entries).

Other members. Genes: LPERR01G10210 (A0A0D9UZI3), LPERR03G33220 (A0A0D9W0S3)
